One subsystem of EMBL GEMs Sediminibacillus halophilus CGMCC 1 6199, a genome-scale metabolic model of Sediminibacillus halophilus CGMCC 1 6199: 11 reactions and 13 genes.
The model file names no subsystems; reactions are grouped by the subsystem or pathway that their identifiers have in BiGG, VMH, KEGG or MetaCyc, so a group may be only a fragment of its pathway.

reaction | equation | compartment | EC | gene rule | PMID
2-dehydro-3-deoxy-phosphogluconate aldolase | 2-Dehydro-3-deoxy-D-gluconate 6-phosphate → Glyceraldehyde 3-phosphate + Pyruvate | cytosol | 4.1.2.55 | WP_074597620.1 or WP_074598685.1 | -
Transketolase | Alpha-D-Ribose 5-phosphate + D-Xylulose 5-phosphate ⇌ Glyceraldehyde 3-phosphate + Sedoheptulose 7-phosphate | cytosol | 2.2.1.1 | WP_074597287.1 | -
Transketolase | D-Erythrose 4-phosphate + D-Xylulose 5-phosphate ⇌ D-Fructose 6-phosphate + Glyceraldehyde 3-phosphate | cytosol | 2.2.1.1 | WP_074597287.1 | -
Phosphofructokinase (s7p) | ATP + Sedoheptulose 7-phosphate → ADP + H+ + Sedoheptulose 1,7-bisphosphate | cytosol | 2.7.1.11 | WP_074598810.1 | -
Sedoheptulose 1,7-bisphosphate D-glyceraldehyde-3-phosphate-lyase | Sedoheptulose 1,7-bisphosphate ⇌ Dihydroxyacetone phosphate + D-Erythrose 4-phosphate | cytosol | 4.1.2.13 | - | -
Glucose 6-phosphate dehydrogenase | D-Glucose 6-phosphate + NADP+ ⇌ 6-phospho-D-glucono-1,5-lactone + H+ + NADPH | cytosol | 1.1.1.49 | WP_074598783.1 | -
6-phosphogluconolactonase | 6-phospho-D-glucono-1,5-lactone + H2O → 6-Phospho-D-gluconate + H+ | cytosol | 3.1.1.31 | WP_074597896.1 | -
Phosphogluconate dehydrogenase | 6-Phospho-D-gluconate + NADP+ → CO2 + NADPH + D-Ribulose 5-phosphate | cytosol | 1.1.1.44 | WP_074598686.1 or WP_074598784.1 | -
Ribulose 5-phosphate 3-epimerase | D-Ribulose 5-phosphate ⇌ D-Xylulose 5-phosphate | cytosol | 5.1.3.1 | WP_074597413.1 or WP_074598739.1 | -
Ribose-5-phosphate isomerase | Alpha-D-Ribose 5-phosphate ⇌ D-Ribulose 5-phosphate | cytosol | 5.3.1.6 | WP_074598496.1 or WP_074599881.1 | -
Glucose 6 phosphate isomerase | D-Glucose 6-phosphate ⇌ Beta D glucose 6 phosphate | cytosol | 5.3.1.9 | WP_074598351.1 | -

Genes: WP_074597620.1, WP_074598685.1, WP_074598783.1, WP_074598351.1, WP_074598686.1, WP_074598784.1, WP_074598810.1, WP_074597896.1, WP_074597413.1, WP_074598739.1, WP_074598496.1, WP_074599881.1, WP_074597287.1

Subsystem: Pentose phosphate pathway